Plant polysaccharide degradation in Lachnospiraceae nov ERR1203970
Subsystem of AGORA2 Lachnospiraceae nov ERR1203970, a genome-scale metabolic model of Lachnospiraceae nov ERR1203970, version 2.01. It holds 4 reactions and 4 genes.
Reactions are grouped by the subsystem they have in other AGORA2 strains.

1. arabinotriose arabinosidase, EC 3.2.1.55
   Arabinotriose + 2 H2O => 3 L-arabinose  (extracellular)
   Genes: ERR1203970.contigs.RAST.CDS.365

2. a-galactosidase (melibiose), EC 3.2.1.22
   H2O + Melibiose => D-Galactose + D-glucose  (cytoplasm)
   Genes: ERR1203970.contigs.RAST.CDS.1056 or ERR1203970.contigs.RAST.CDS.2253 or ERR1203970.contigs.RAST.CDS.1973

3. a-galactosidase (stachyose), EC 3.2.1.22
   H2O + Stachyose <=> D-Galactose + Raffinose  (cytoplasm)
   Genes: ERR1203970.contigs.RAST.CDS.1056 or ERR1203970.contigs.RAST.CDS.2253 or ERR1203970.contigs.RAST.CDS.1973

4. Raffinose galactohydrolase, EC 3.2.1.22
   H2O + Raffinose => D-Galactose + Sucrose  (cytoplasm)
   Genes: ERR1203970.contigs.RAST.CDS.1973 or ERR1203970.contigs.RAST.CDS.1056 or ERR1203970.contigs.RAST.CDS.2253

Genes: ERR1203970.contigs.RAST.CDS.365, ERR1203970.contigs.RAST.CDS.1056, ERR1203970.contigs.RAST.CDS.2253, ERR1203970.contigs.RAST.CDS.1973